Organism: Triticum aestivum
Source: MapMan bin assignment (PLAZA 5.0)

7-keto-8-aminopelargonic acid (KAPA) synthase (6):
LOC123052472, LOC123058524, LOC123065619, LOC123099818, LOC123128515, LOC123181687

Bifunctional diaminopelargonic acid (DAPA) aminotransferase and dethiobiotin synthetase (3):
- LOC123132596 (bifunctional dethiobiotin synthetase/7,8-diamino-pelargonic acid aminotransferase, mitochondrial)
- LOC123136715 (bifunctional dethiobiotin synthetase/7,8-diamino-pelargonic acid aminotransferase, mitochondrial)
- LOC123144196 (bifunctional dethiobiotin synthetase/7,8-diamino-pelargonic acid aminotransferase, mitochondrial)

Synthase (3):
LOC123152220, LOC123159206, LOC123166839

Ligase (3):
- LOC123132409 (biotin--protein ligase 2)
- LOC123136485 (biotin--protein ligase 2)
- LOC123143975 (biotin--protein ligase 2)

MapMan bin: Coenzyme metabolism > biotin biosynthesis
Identifier: 7.6
Parent bin: Coenzyme metabolism
Child terms with annotated genes: Coenzyme metabolism > biotin biosynthesis > 7-keto-8-aminopelargonic acid (KAPA) synthase (6); Coenzyme metabolism > biotin biosynthesis > bifunctional diaminopelargonic acid (DAPA) aminotransferase and dethiobiotin synthetase (3); Coenzyme metabolism > biotin biosynthesis > biotin synthase (3); Coenzyme metabolism > biotin biosynthesis > biotin:protein ligase (3)
